# Vradi08g00660 targets

Organism: Vigna radiata
Source: PlantRegMap
Method: promoter motif matches that lie in conserved elements or pass the FunTFBS conservation filter

Targets with a functional binding site (FunTFBS) (144):
Vradi0007s01710, Vradi0007s02300, Vradi0023s00350, Vradi0043s00520, Vradi0048s00800, Vradi0100s00390, Vradi0111s00020, Vradi0111s00330, Vradi0129s00190, Vradi0133s00090, Vradi0146s00260, Vradi0158s00480, Vradi0160s00330, Vradi0169s00260, Vradi0179s00140, Vradi0180s00060, Vradi0185s00040, Vradi0194s00100, Vradi01g00710, Vradi01g02540, Vradi01g03160, Vradi01g06540, Vradi01g06550, Vradi01g08830, Vradi01g09130,
Vradi01g09330, Vradi0209s00060, Vradi0234s00140, Vradi0235s00070, Vradi0264s00250, Vradi0265s00070, Vradi0269s00030, Vradi0273s00240, Vradi0285s00080, Vradi02g00160, Vradi02g01880, Vradi02g02330, Vradi02g02680, Vradi02g03680, Vradi02g04410, Vradi02g05490, Vradi02g08620, Vradi02g10780, Vradi02g14330, Vradi0361s00070, Vradi0363s00020, Vradi0363s00180, Vradi0372s00030, Vradi0377s00020, Vradi03g01940,
Vradi03g02250, Vradi03g06960, Vradi03g07140, Vradi03g07440, Vradi0433s00020, Vradi0450s00070, Vradi0473s00050, Vradi04g00410, Vradi04g02460, Vradi04g03700, Vradi04g07150, Vradi04g10620, Vradi05g03720, Vradi05g05830, Vradi05g06640, Vradi05g11540, Vradi05g11640, Vradi05g12960, Vradi05g13530, Vradi05g16490, Vradi05g18490, Vradi05g20290, Vradi05g21200, Vradi06g00700, Vradi06g01340,
Vradi06g03210, Vradi06g05190, Vradi06g08550, Vradi06g10510, Vradi06g11170, Vradi06g14820, Vradi06g15390, Vradi06g16460, Vradi06g16670, Vradi07g00880, Vradi07g01100, Vradi07g03200, Vradi07g11810, Vradi07g14180, Vradi07g15120, Vradi07g16960, Vradi07g17370, Vradi07g21500, Vradi07g21860, Vradi07g24400, Vradi07g24870, Vradi07g24970, Vradi07g25240, Vradi07g25480, Vradi07g27240,
Vradi07g29090, Vradi07g29590, Vradi07g29890, Vradi07g30040, Vradi07g30050, Vradi08g00970, Vradi08g01040, Vradi08g02270, Vradi08g03030, Vradi08g03050, Vradi08g03800, Vradi08g04230, Vradi08g09070, Vradi08g13890, Vradi08g17310, Vradi08g19910, Vradi08g20860, Vradi08g20950, Vradi09g01280, Vradi09g02580, Vradi09g04580, Vradi09g05300, Vradi09g07690, Vradi09g07930, Vradi10g01000,
Vradi10g01060, Vradi10g01760, Vradi10g03800, Vradi10g05200, Vradi10g06160, Vradi10g06940, Vradi10g12940, Vradi10g13190, Vradi10g13340, Vradi11g01580, Vradi11g01590, Vradi11g01810, Vradi11g04690, Vradi11g06010, Vradi11g06520, Vradi11g07830, Vradi11g08050, Vradi11g11750, Vradi11g13210

Targets with a motif in a conserved element (805):
Vradi04g00430, Vradi05g18420, Vradi07g23940, Vradi01g07230, Vradi03g04050, Vradi0360s00070, Vradi08g11030, Vradi08g12420, Vradi0111s00360, Vradi01g02770, Vradi05g00110, Vradi0292s00090, Vradi0108s00150, Vradi02g00100, Vradi11g00740, Vradi09g01830, Vradi05g09140, Vradi10g12000, Vradi01g00650, Vradi11g05130, Vradi0007s00910, Vradi03g02820, Vradi04g01040, Vradi02g01630, Vradi08g07540,
Vradi01g03230, Vradi10g10120, Vradi08g11580, Vradi07g19980, Vradi05g12600, Vradi06g15280, Vradi02g04290, Vradi02g08800, Vradi01g03440, Vradi11g09130, Vradi07g09680, Vradi0158s00310, Vradi0170s00040, Vradi08g12010, Vradi02g13770, Vradi11g12050, Vradi07g05040, Vradi11g05560, Vradi08g12050, Vradi0083s00360, Vradi07g07880, Vradi02g09910, Vradi06g16870, Vradi08g00270, Vradi07g28820,
Vradi08g20960, Vradi06g05860, Vradi0194s00280, Vradi11g01060, Vradi05g08640, Vradi11g06720, Vradi11g01880, Vradi08g22440, Vradi07g29060, Vradi05g23150, Vradi05g13270, Vradi01g12230, Vradi03g09200, Vradi08g05150, Vradi05g09190, Vradi08g12080, Vradi08g08610, Vradi0194s00310, Vradi05g11180, Vradi10g02710, Vradi08g20690, Vradi0043s00210, Vradi03g08680, Vradi02g12110, Vradi06g00210,
Vradi11g03250, Vradi11g02950, Vradi05g12650, Vradi04g11370, Vradi03g08350, Vradi0086s00100, Vradi08g00420, Vradi11g03480, Vradi06g01050, Vradi07g19400, Vradi03g02530, Vradi09g02480, Vradi07g01060, Vradi02g11810, Vradi0154s00210, Vradi04g00060, Vradi07g27940, Vradi0083s00740, Vradi09g05150, Vradi01g12360, Vradi05g21500, Vradi03g03980, Vradi05g14140, Vradi08g13170, Vradi03g04770,
Vradi0086s00030, Vradi01g11150, Vradi05g13580, Vradi07g28420, Vradi0473s00030, Vradi05g22450, Vradi05g00380, Vradi09g07710, Vradi07g25460, Vradi0399s00030, Vradi0432s00010, Vradi01g01180, Vradi10g11210, Vradi02g01860, Vradi08g16240, Vradi05g12330, Vradi01g13070, Vradi0149s00080, Vradi0184s00330, Vradi05g08930, Vradi11g06270, Vradi0158s00290, Vradi09g02540, Vradi05g12980, Vradi07g13020,
Vradi08g01990, Vradi10g09920, Vradi01g05640, Vradi0083s00830, Vradi11g02610, Vradi11g06230, Vradi07g26740, Vradi07g17250, Vradi10g10280, Vradi10g12260, Vradi06g08010, Vradi01g04560, Vradi05g22620, Vradi07g17800, Vradi09g01490, Vradi0086s00190, Vradi0294s00020, Vradi03g04830, Vradi07g13910, Vradi02g13250, Vradi06g07860, Vradi01g05750, Vradi0153s00250, Vradi0458s00020, Vradi0007s00550,
Vradi10g09890, Vradi07g13540, Vradi05g06740, Vradi0273s00180, Vradi0070s00270, Vradi05g02900, Vradi03g04760, Vradi04g04470, Vradi04g02240, Vradi10g09090, Vradi06g00180, Vradi08g22060, Vradi0007s01080, Vradi10g05610, Vradi0373s00040, Vradi03g06460, Vradi08g00380, Vradi02g12650, Vradi01g04030, Vradi07g07450, Vradi02g12320, Vradi0246s00010, Vradi08g16410, Vradi09g01690, Vradi01g02820,
Vradi0303s00120, Vradi03g08150, Vradi0161s00160, Vradi0048s00690, Vradi06g06720, Vradi08g15170, Vradi11g04990, Vradi01g11020, Vradi0007s02240, Vradi08g10960, Vradi01g12420, Vradi10g03670, Vradi07g23290, Vradi10g10890, Vradi10g03170, Vradi10g12820, Vradi08g19300, Vradi01g01900, Vradi04g04680, Vradi07g19030, Vradi03g09550, Vradi11g08850, Vradi03g06210, Vradi0161s00300, Vradi08g03780,
Vradi07g13610, Vradi07g12920, Vradi11g09490, Vradi09g06290, Vradi04g06150, Vradi07g15140, Vradi08g01020, Vradi08g04030, Vradi0133s00080, Vradi11g02740, Vradi02g02170, Vradi07g10790, Vradi01g12190, Vradi05g07050, Vradi01g12740, Vradi07g14300, Vradi03g07960, Vradi05g06450, Vradi07g19490, Vradi05g12860, Vradi07g17060, Vradi0270s00060, Vradi02g00120, Vradi07g12840, Vradi0158s00140,
Vradi06g00040, Vradi0604s00010, Vradi01g02870, Vradi06g08680, Vradi04g05140, Vradi05g05180, Vradi11g07100, Vradi11g07670, Vradi0134s00480, Vradi03g06590, Vradi10g12300, Vradi04g09710, Vradi01g05710, Vradi02g01100, Vradi05g12210, Vradi07g28590, Vradi05g07750, Vradi0023s00720, Vradi08g13330, Vradi10g11050, Vradi10g03370, Vradi05g23370, Vradi08g20780, Vradi0391s00020, Vradi03g03560,
Vradi11g08590, Vradi02g09250, Vradi02g07550, Vradi11g05910, Vradi07g27000, Vradi11g08900, Vradi06g13410, Vradi09g08830, Vradi10g08140, Vradi02g12780, Vradi08g15330, Vradi02g05370, Vradi01g04230, Vradi06g00620, Vradi07g06140, Vradi05g08740, Vradi02g07790, Vradi0184s00300, Vradi04g08860, Vradi07g05820, Vradi02g14140, Vradi08g20390, Vradi11g01180, Vradi07g12680, Vradi01g14550,
Vradi08g05140, Vradi05g17470, Vradi01g04070, Vradi11g02570, Vradi02g09240, Vradi0007s00890, Vradi02g01230, Vradi04g07690, Vradi02g08490, Vradi05g01490, Vradi06g13060, Vradi06g02840, Vradi03g03460, Vradi07g28540, Vradi03g00040, Vradi04g11540, Vradi07g26580, Vradi10g04840, Vradi0445s00010, Vradi0445s00020, Vradi05g00230, Vradi06g05060, Vradi04g08090, Vradi05g16270, Vradi07g24540,
Vradi0294s00110, Vradi10g03010, Vradi01g00040, Vradi11g10320, Vradi07g10510, Vradi08g15890, Vradi06g09750, Vradi07g07410, Vradi09g07290, Vradi01g11730, Vradi02g09630, Vradi0023s00370, Vradi03g08810, Vradi06g05290, Vradi03g08880, Vradi07g10250, Vradi0275s00110, Vradi06g14910, Vradi08g12020, Vradi02g11870, Vradi05g06320, Vradi0171s00230, Vradi05g22730, Vradi08g14610, Vradi0194s00110,
Vradi0401s00010, Vradi01g09460, Vradi05g00780, Vradi11g02840, Vradi02g08270, Vradi02g12700, Vradi08g05540, Vradi02g05060, Vradi05g19030, Vradi02g14020, Vradi10g09800, Vradi08g22350, Vradi01g13660, Vradi0095s00190, Vradi08g08860, Vradi05g12970, Vradi07g09750, Vradi0070s00110, Vradi0194s00040, Vradi0160s00170, Vradi05g05550, Vradi07g06860, Vradi08g23240, Vradi0083s01200, Vradi04g00500,
Vradi07g05240, Vradi06g00150, Vradi10g05620, Vradi04g10640, Vradi0007s00870, Vradi10g09360, Vradi07g18830, Vradi08g22130, Vradi01g14050, Vradi0160s00270, Vradi05g16240, Vradi08g13320, Vradi07g27700, Vradi0253s00260, Vradi08g13560, Vradi10g03160, Vradi06g10060, Vradi05g07040, Vradi01g03570, Vradi0417s00050, Vradi0194s00340, Vradi02g07600, Vradi10g07240, Vradi06g16350, Vradi02g06890,
Vradi10g12750, Vradi09g04350, Vradi05g20590, Vradi07g15640, Vradi09g03540, Vradi0227s00050, Vradi05g10270, Vradi02g00980, Vradi03g04500, Vradi0233s00090, Vradi10g05470, Vradi08g17640, Vradi06g00190, Vradi11g07770, Vradi10g04640, Vradi02g13750, Vradi05g07480, Vradi0007s02230, Vradi03g04060, Vradi04g06330, Vradi05g16280, Vradi0147s00010, Vradi0007s01490, Vradi07g26850, Vradi01g05450,
Vradi05g17670, Vradi07g07610, Vradi07g02040, Vradi03g06730, Vradi10g12210, Vradi07g22160, Vradi06g11280, Vradi04g11020, Vradi0154s00140, Vradi01g11830, Vradi09g05080, Vradi02g01760, Vradi02g02950, Vradi0100s00250, Vradi10g06220, Vradi07g01290, Vradi05g13790, Vradi0390s00050, Vradi09g00950, Vradi09g06200, Vradi05g11570, Vradi07g13500, Vradi0161s00590, Vradi06g15000, Vradi02g10710,
Vradi11g08040, Vradi01g09080, Vradi01g05250, Vradi07g13740, Vradi08g17270, Vradi03g07560, Vradi09g00440, Vradi07g26140, Vradi05g08380, Vradi07g18610, Vradi10g08220, Vradi0307s00040, Vradi0086s00460, Vradi04g06190, Vradi02g00080, Vradi07g30000, Vradi06g02300, Vradi05g02600, Vradi10g01400, Vradi0450s00060, Vradi0492s00010, Vradi02g05710, Vradi01g12690, Vradi07g03460, Vradi08g16060,
Vradi09g01750, Vradi10g05220, Vradi06g13180, Vradi03g04820, Vradi11g07560, Vradi11g05760, Vradi02g00010, Vradi11g00830, Vradi07g24430, Vradi07g28640, Vradi0083s00410, Vradi05g11120, Vradi06g15840, Vradi08g12630, Vradi10g05410, Vradi02g02090, Vradi10g09110, Vradi07g28050, Vradi10g06720, Vradi08g07550, Vradi0323s00030, Vradi01g02060, Vradi04g03840, Vradi09g08980, Vradi11g05070,
Vradi07g16170, Vradi05g09260, Vradi05g05530, Vradi10g03690, Vradi0246s00230, Vradi0389s00010, Vradi05g07120, Vradi05g16050, Vradi08g20080, Vradi03g02610, Vradi01g02560, Vradi07g08430, Vradi02g08770, Vradi01g11910, Vradi06g04420, Vradi02g07420, Vradi0122s00030, Vradi05g17330, Vradi09g02210, Vradi0223s00300, Vradi09g03580, Vradi05g12880, Vradi05g11140, Vradi05g18410, Vradi0171s00250,
Vradi07g00380, Vradi02g04990, Vradi0007s01000, Vradi01g02670, Vradi0201s00170, Vradi05g20640, Vradi02g02280, Vradi0070s00340, Vradi0007s02550, Vradi08g18810, Vradi0228s00070, Vradi09g00490, Vradi01g09600, Vradi02g08510, Vradi0043s00470, Vradi08g07600, Vradi02g12380, Vradi05g16130, Vradi03g07750, Vradi02g02580, Vradi02g07580, Vradi09g02640, Vradi07g11060, Vradi04g05250, Vradi03g02800,
Vradi10g11370, Vradi07g00530, Vradi07g30940, Vradi0183s00310, Vradi05g00990, Vradi0337s00020, Vradi05g21220, Vradi04g07770, Vradi05g16680, Vradi08g11810, Vradi09g07000, Vradi02g01790, Vradi0194s00130, Vradi02g12670, Vradi05g18090, Vradi07g07920, Vradi06g00490, Vradi0007s00430, Vradi0179s00350, Vradi01g06400, Vradi10g10760, Vradi07g03920, Vradi07g01520, Vradi07g10850, Vradi05g19460,
Vradi02g09700, Vradi10g08630, Vradi01g03720, Vradi02g04820, Vradi0405s00040, Vradi06g04480, Vradi07g02340, Vradi02g02490, Vradi11g07010, Vradi03g03100, Vradi07g16740, Vradi05g19430, Vradi05g08500, Vradi05g16760, Vradi0535s00010, Vradi05g10710, Vradi0300s00060, Vradi08g16770, Vradi05g14380, Vradi10g03490, Vradi10g01320, Vradi02g02230, Vradi0394s00060, Vradi10g10680, Vradi05g02040,
Vradi08g16200, Vradi08g03720, Vradi07g04670, Vradi0154s00260, Vradi11g03240, Vradi02g11860, Vradi05g01830, Vradi02g07510, Vradi0095s00040, Vradi0083s00720, Vradi08g18980, Vradi03g05700, Vradi11g11910, Vradi01g06970, Vradi04g08000, Vradi06g16720, Vradi01g05960, Vradi0153s00350, Vradi05g05910, Vradi02g05030, Vradi01g02370, Vradi08g18170, Vradi0198s00060, Vradi02g07090, Vradi08g08200,
Vradi08g18270, Vradi07g28000, Vradi02g12580, Vradi0184s00270, Vradi11g07910, Vradi10g10650, Vradi01g10990, Vradi05g22100, Vradi01g00030, Vradi06g14870, Vradi11g07470, Vradi05g03450, Vradi05g03090, Vradi03g01760, Vradi06g03000, Vradi01g02830, Vradi06g14070, Vradi04g01240, Vradi0228s00120, Vradi0394s00030, Vradi11g10770, Vradi0086s00440, Vradi05g23110, Vradi07g15820, Vradi06g07290,
Vradi01g08430, Vradi08g23350, Vradi05g03210, Vradi0351s00060, Vradi07g19910, Vradi0007s01660, Vradi04g11480, Vradi0393s00120, Vradi01g02960, Vradi07g14110, Vradi05g22010, Vradi03g04410, Vradi10g00080, Vradi11g07520, Vradi09g09450, Vradi05g02450, Vradi05g09550, Vradi02g01670, Vradi06g11060, Vradi02g08660, Vradi05g01740, Vradi05g03460, Vradi0222s00020, Vradi07g12760, Vradi01g02250,
Vradi05g00370, Vradi02g01690, Vradi02g03050, Vradi09g00160, Vradi07g20230, Vradi05g02760, Vradi04g02690, Vradi11g04640, Vradi03g00490, Vradi03g05610, Vradi07g18560, Vradi07g24000, Vradi0007s01120, Vradi0043s00800, Vradi03g05070, Vradi0048s00570, Vradi0048s00720, Vradi08g01910, Vradi02g08710, Vradi05g09880, Vradi03g01290, Vradi01g00230, Vradi03g00950, Vradi06g00340, Vradi04g01930,
Vradi02g01580, Vradi05g16770, Vradi11g12970, Vradi03g07590, Vradi11g12770, Vradi05g13820, Vradi02g00450, Vradi08g03100, Vradi06g04270, Vradi01g11010, Vradi03g05910, Vradi06g14900, Vradi0007s02090, Vradi10g00630, Vradi08g19020, Vradi0129s00230, Vradi08g08050, Vradi11g06490, Vradi09g00350, Vradi05g13620, Vradi02g09520, Vradi0169s00280, Vradi11g04590, Vradi02g03210, Vradi10g02290,
Vradi07g21600, Vradi05g10720, Vradi07g16930, Vradi0349s00090, Vradi07g04880, Vradi0048s00890, Vradi06g14180, Vradi05g07530, Vradi03g08750, Vradi04g08740, Vradi02g11060, Vradi0198s00110, Vradi07g16210, Vradi07g10420, Vradi02g01960, Vradi01g08440, Vradi0023s00320, Vradi11g03670, Vradi05g18450, Vradi05g13840, Vradi0380s00110, Vradi06g14890, Vradi0215s00230, Vradi03g10190, Vradi07g02770,
Vradi11g04670, Vradi0086s00350, Vradi05g14350, Vradi01g09110, Vradi01g08500, Vradi08g18010, Vradi08g16530, Vradi05g04820, Vradi0215s00060, Vradi07g00680, Vradi04g04480, Vradi03g06780, Vradi02g02690, Vradi05g14010, Vradi02g06990, Vradi05g22000, Vradi07g21930, Vradi01g07580, Vradi10g04980, Vradi05g00540, Vradi09g06370, Vradi07g24530, Vradi0108s00120, Vradi0320s00030, Vradi03g04470,
Vradi04g06410, Vradi10g05930, Vradi0234s00370, Vradi02g02190, Vradi04g06540, Vradi02g04580, Vradi08g21260, Vradi03g09390, Vradi0083s01110, Vradi07g07970, Vradi03g02660, Vradi05g22170, Vradi05g10280, Vradi05g00180, Vradi0158s00270, Vradi05g21900, Vradi0111s00070, Vradi01g10380, Vradi03g06270, Vradi08g20260, Vradi02g07560, Vradi02g14200, Vradi07g26500, Vradi02g12440, Vradi03g04650,
Vradi0129s00270, Vradi01g05430, Vradi02g08410, Vradi0417s00080, Vradi09g02500, Vradi05g13680, Vradi07g03150, Vradi08g10860, Vradi0134s00350, Vradi10g06130, Vradi03g00100, Vradi0337s00010, Vradi02g03350, Vradi0247s00050, Vradi05g14360, Vradi0137s00200, Vradi07g25160, Vradi04g02980, Vradi05g16780, Vradi02g07260, Vradi08g02550, Vradi04g04660, Vradi10g01090, Vradi05g00430, Vradi04g02280,
Vradi06g14670, Vradi11g10270, Vradi02g02210, Vradi05g12120, Vradi02g01570
